Organism: Anthoceros agrestis
Source: MapMan bin assignment (PLAZA 5.0)

DCMP deaminase (1):
AagrBONN_evm.TU.Sc2ySwM_228.2386

Deoxyuridine triphosphatase (1):
AagrBONN_evm.TU.Sc2ySwM_117.1092

MapMan bin: Nucleotide metabolism > deoxynucleotides > catabolism
Identifier: 6.3.3
Parent bin: Nucleotide metabolism > deoxynucleotides
Child terms with annotated genes: Nucleotide metabolism > deoxynucleotides > catabolism > dCMP deaminase (1); Nucleotide metabolism > deoxynucleotides > catabolism > deoxyuridine triphosphatase (DUT) (1)
